Chromatin organisation > nucleosome remodeling > SWR1 chromatin remodeling complex > component SWC2
Oryza alta, MapMan bin assignment (PLAZA 5.0)

Identifier: 12.4.4.2
Parent bin: Chromatin organisation > nucleosome remodeling > SWR1 chromatin remodeling complex

Genes assigned to this bin (3):
- GWHGAZTO093234
- GWHGAZTO093839
- GWHGAZTO047046
